A KEGG organism pathway
Organism: Halobaculum roseum (Prokaryotes > Archaea > Methanobacteriota > Halobaculum)
Projected from a reference pathway through KEGG orthologs, so not all of it need apply to this organism.

## Reactions
  Catechol => 2-Hydroxymuconate semialdehyde. Catechol + Oxygen <=> 2-Hydroxymuconate semialdehyde (R00816, EC 1.13.11.2). Catalysed by catechol 2,3-dioxygenase: K6T36_00105, K6T36_15510.
  3-Oxoadipyl-CoA => Succinyl-CoA + Acetyl-CoA. Succinyl-CoA + Acetyl-CoA <=> CoA + 3-Oxoadipyl-CoA (R00829, EC 2.3.1.16). Catalysed by acetyl-CoA acyltransferase: K6T36_07835.
  3-Oxopimeloyl-CoA => Glutaryl-CoA. 3-Oxopimeloyl-CoA + CoA <=> Glutaryl-CoA + Acetyl-CoA (R05586, EC 2.3.1.16). Catalysed by acetyl-CoA acyltransferase: K6T36_07835.
  Glutaryl-CoA => Crotonoyl-CoA. Glutaryl-CoA + Electron-transferring flavoprotein <=> Crotonoyl-CoA + Reduced electron-transferring flavoprotein + CO2 (R02488, EC 1.3.8.6). Catalysed by glutaryl-CoA dehydrogenase: K6T36_09750.
  (S)-3-Hydroxybutanoyl-CoA => Acetoacetyl-CoA. (S)-3-Hydroxybutanoyl-CoA + NADP+ <=> Acetoacetyl-CoA + NADPH + H+ (R01976, EC 1.1.1.157). Catalysed by 3-hydroxybutyryl-CoA dehydrogenase: K6T36_02610, K6T36_04810.
  Acetoacetyl-CoA => Acetyl-CoA. 2 Acetyl-CoA <=> CoA + Acetoacetyl-CoA (R00238, EC 2.3.1.16, 2.3.1.9). Catalysed by acetyl-CoA C-acetyltransferase: K6T36_01495, K6T36_01870, K6T36_11115, K6T36_13480; acetyl-CoA acyltransferase: K6T36_07835.
  3-Sulfocatechol => 2-Hydroxymuconate. 3-Sulfocatechol + Oxygen + H2O <=> 2-Hydroxymuconate + Sulfite (R07795, EC 1.13.11.2). Catalysed by catechol 2,3-dioxygenase: K6T36_00105, K6T36_15510.

The pathway described above: Benzoate degradation - Halobaculum roseum
KEGG pathway hre00362
Class: Metabolism > Xenobiotics biodegradation and metabolism
